7-cyano-7-deazaguanine biosynthesis in Nitrosopumilus oxyclinae

Class: Purine metabolism. Proteins placed by automatic annotation (unreviewed entries).

Member: 7-carboxy-7-deazaguanine synthase (EC 4.3.99.3). Genes: queE (C5F49_00180, A0A7D5M1W8)
  6-carboxy-5,6,7,8-tetrahydropterin + H(+) = 7-carboxy-7-carbaguanine + NH4(+) [RHEA:27974]
